Nutrient uptake > sulfur assimilation > sulfate assimilation > adenosine phosphosulfate kinase (APK)
Quercus lobata, MapMan bin assignment (PLAZA 5.0)

Identifier: 25.2.1.2
Parent bin: Nutrient uptake > sulfur assimilation > sulfate assimilation

Genes assigned to this bin (2):
- APK (APS kinase)
- QL07p018306
